One subsystem of EMBL GEMs Ferrimonas balearica DSM 9799, a genome-scale metabolic model of Ferrimonas balearica DSM 9799: 5 reactions and 8 genes.
The model file names no subsystems; reactions are grouped by the subsystem or pathway that their identifiers have in BiGG, VMH, KEGG or MetaCyc, so a group may be only a fragment of its pathway.

- L-Glutamine + H2O → L-Glutamate + Ammonium in the periplasm. Glutaminase (EC 6.3.5.5), encoded by ansA.
- ATP + L-Glutamate + Ammonium → ADP + L-Glutamine + H+ + Phosphate in the cytosol. Glutamine synthetase (EC 6.3.1.2), encoded by glnA or FBAL_RS05840.
- L-Glutamine + H2O → L-Glutamate + Ammonium in the cytosol. Glutaminase (EC 6.3.5.5), encoded by glsB or pabB.
- L-Glutamate + H2O + Nicotinamide adenine dinucleotide → 2-Oxoglutarate + H+ + Nicotinamide adenine dinucleotide - reduced + Ammonium in the cytosol. Glutamate dehydrogenase  NAD (EC 1.4.1.4), encoded by FBAL_RS09555.
- 2-Oxoglutarate + L-Glutamine + H+ + Nicotinamide adenine dinucleotide phosphate - reduced → 2 L-Glutamate + Nicotinamide adenine dinucleotide phosphate in the cytosol. Glutamate synthase (NADPH) (EC 1.4.1.13), encoded by FBAL_RS03390 and gltB.

Subsystem: Glutamate metabolism